Pathway: Cysteine and methionine metabolism - Virgibacillus natechei
KEGG pathway vnt00270
Organism: Virgibacillus natechei (Prokaryotes > Bacteria > Bacilli > Virgibacillus)
The steps and any description are KEGG's general ones. This genome's genes are matched to them by orthology.
Class: Metabolism > Amino acid metabolism

Cysteine and methionine are sulfur-containing amino acids. Cysteine is synthesized from serine through different pathways in different organism groups. In bacteria and plants, cysteine is converted from serine (via acetylserine) by transfer of hydrogen sulfide. In animals, methionine-derived homocysteine is used as sulfur source and its condensation product with serine (cystathionine) is converted to cysteine. Cysteine is metabolized to pyruvate in multiple routes. Methionine is an essential amino acid, which animals cannot synthesize. In bacteria and plants, methionine is synthesized from aspartate. S-Adenosylmethionine (SAM), synthesized from methionine and ATP, is a methyl group donor in many important transfer reactions including DNA methylation for regulation of gene expression. SAM may also be used to regenerate methionine in the methionine salvage pathway.

Cysteine biosynthesis, serine => cysteine (module M00021, complete in this genome):
Step 1: L-Serine <=> O-Acetyl-L-serine. L-Serine + Acetyl-CoA <=> O-Acetyl-L-serine + CoA (R00586, EC 2.3.1.30). Catalysed by serine O-acetyltransferase: cysE (OLD84_01275).
Step 2: O-Acetyl-L-serine + Hydrogen sulfide => L-Cysteine. O-Acetyl-L-serine + Hydrogen sulfide <=> L-Cysteine + Acetate (R00897, EC 2.5.1.47). Catalysed by cysteine synthase: cysK (OLD84_01125), cysK (OLD84_09875).

Methionine biosynthesis, aspartate => homoserine => methionine (module M00017, partly present):
Step 1: L-Aspartate => 4-Phospho-L-aspartate. ATP + L-Aspartate <=> ADP + 4-Phospho-L-aspartate (R00480, EC 2.7.2.4). Catalysed by aspartate kinase: dapG (OLD84_09290), OLD84_10620.
Step 2: 4-Phospho-L-aspartate => L-Aspartate 4-semialdehyde. L-Aspartate 4-semialdehyde + Orthophosphate + NADP+ <=> 4-Phospho-L-aspartate + NADPH + H+ (R02291, EC 1.2.1.11). Catalysed by aspartate-semialdehyde dehydrogenase: asd (OLD84_09285).
Step 3: L-Aspartate 4-semialdehyde <=> L-Homoserine. L-Homoserine + NAD+ <=> L-Aspartate 4-semialdehyde + NADH + H+ (R01773, EC 1.1.1.3). Catalysed by homoserine dehydrogenase: OLD84_02965. Alternatively: L-Homoserine + NADP+ <=> L-Aspartate 4-semialdehyde + NADPH + H+ (R01775, EC 1.1.1.3). Catalysed by homoserine dehydrogenase: OLD84_02965.
Step 4: L-Homoserine <=> O-Succinyl-L-homoserine. Succinyl-CoA + L-Homoserine <=> CoA + O-Succinyl-L-homoserine (R01777, EC 2.3.1.46). Catalysed by homoserine O-succinyltransferase/O-acetyltransferase: metA (OLD84_18435).
Step 5: O-Succinyl-L-homoserine => L-Cystathionine. Reaction R03260. No gene is listed for this step.
Step 6: From the product of step 3: L-Homoserine => O-Phospho-L-homoserine. ATP + L-Homoserine <=> ADP + O-Phospho-L-homoserine (R01771, EC 2.7.1.39). Catalysed by homoserine kinase: thrB (OLD84_02955).
Step 7: O-Phospho-L-homoserine => L-Cystathionine. Reaction R13363. No gene is listed for this step.
Step 8: L-Cystathionine => L-Homocysteine. L-Cystathionine + H2O <=> L-Homocysteine + Ammonia + Pyruvate (R01286, EC 4.4.1.13). Catalysed by cysteine-S-conjugate beta-lyase: OLD84_12465.
Step 9: L-Homocysteine => L-Methionine. Reaction R00946 or R04405. No gene is listed for this step.

Cysteine biosynthesis, methionine => cysteine (module M00609, partly present):
Step 1: L-Methionine => S-Adenosyl-L-methionine. Orthophosphate + Diphosphate + S-Adenosyl-L-methionine <=> ATP + L-Methionine + H2O (R00177, EC 2.5.1.6). Catalysed by S-adenosylmethionine synthetase: metK (OLD84_12350).
Step 2: S-Adenosyl-L-methionine => S-Adenosyl-L-homocysteine. Reaction R10404. No gene is listed for this step.
Step 3: S-Adenosyl-L-homocysteine => S-Ribosyl-L-homocysteine. S-Adenosyl-L-homocysteine + H2O <=> S-Ribosyl-L-homocysteine + Adenine (R00194, EC 3.2.2.9). Catalysed by adenosylhomocysteine nucleosidase: mtnN (OLD84_11300).
Step 4: S-Ribosyl-L-homocysteine => L-Homocysteine. S-Ribosyl-L-homocysteine <=> (S)-4,5-Dihydroxypentane-2,3-dione + L-Homocysteine (R01291, EC 4.4.1.21). Catalysed by S-ribosylhomocysteine lyase: OLD84_06865.
Step 5: L-Homocysteine => L-Cystathionine. O-Acetyl-L-serine + L-Homocysteine <=> L-Cystathionine + Acetate (R10305, EC 2.5.1.134). Catalysed by cystathionine beta-synthase (O-acetyl-L-serine): OLD84_06870.
Step 6: L-Cystathionine <=> L-Cysteine. L-Cystathionine + H2O <=> L-Cysteine + Ammonia + 2-Oxobutanoate (R01001, EC 4.4.1.1). Catalysed by cystathionine gamma-lyase / homocysteine desulfhydrase: OLD84_06875.

Further reactions:
* 5'-Methylthioadenosine => 5-Methylthio-D-ribose. 5'-Methylthioadenosine + H2O <=> Adenine + 5-Methylthio-D-ribose (R01401, EC 3.2.2.9). Catalysed by adenosylhomocysteine nucleosidase: mtnN.
* 5'-Methylthioadenosine => S-Methyl-5-thio-D-ribose 1-phosphate. 5'-Methylthioadenosine + Orthophosphate <=> Adenine + S-Methyl-5-thio-D-ribose 1-phosphate (R01402, EC 2.4.2.28). Catalysed by purine-nucleoside/S-methyl-5'-thioadenosine phosphorylase / adenosine deaminase: pgeF (OLD84_08625).
* 4-Methylthio-2-oxobutanoic acid <=> L-Methionine. L-Glutamine + 4-Methylthio-2-oxobutanoic acid <=> 2-Oxoglutaramate + L-Methionine (R12507, EC 2.6.1.117). Catalysed by L-glutamine---4-(methylsulfanyl)-2-oxobutanoate aminotransferase: OLD84_02530.
* L-Methionine => Methanethiol. L-Methionine + H2O <=> Methanethiol + Ammonia + 2-Oxobutanoate (R00654, EC 4.4.1.11). Catalysed by methionine-gamma-lyase: megL (OLD84_17685).
* Methanethiol => L-Methionine. O-Acetyl-L-homoserine + Methanethiol <=> L-Methionine + Acetate (R00651, EC 2.5.1.49). Catalysed by O-acetylhomoserine (thiol)-lyase: OLD84_13955, OLD84_17695.
* L-Homoserine => O-Acetyl-L-homoserine. Acetyl-CoA + L-Homoserine <=> CoA + O-Acetyl-L-homoserine (R01776, EC 2.3.1.31). Catalysed by homoserine O-succinyltransferase/O-acetyltransferase: metA.
* O-Acetyl-L-homoserine => L-Homocysteine. O-Acetyl-L-homoserine + Hydrogen sulfide <=> L-Homocysteine + Acetate (R01287, EC 2.5.1.49). Catalysed by O-acetylhomoserine (thiol)-lyase: OLD84_13955, OLD84_17695.
* O-Acetyl-L-homoserine => L-Homocysteine. O-Acetyl-L-homoserine + Thiosulfate + Thioredoxin + H+ <=> L-Homocysteine + Sulfite + Thioredoxin disulfide + Acetate (R02026). Catalysed by O-acetylhomoserine (thiol)-lyase: OLD84_13955, OLD84_17695.
* 2-Oxobutanoate <=> (S)-2-Aminobutanoate. (S)-2-Aminobutanoate + 2-Oxoglutarate <=> 2-Oxobutanoate + L-Glutamate (R10991, EC 2.6.1.42). Catalysed by branched-chain amino acid aminotransferase: OLD84_14010.
* L-Cysteine <=> Pyruvate. L-Cysteine + H2O <=> Hydrogen sulfide + Pyruvate + Ammonia (R00782, EC 4.4.1.1, 4.4.1.13). Catalysed by cysteine-S-conjugate beta-lyase: OLD84_12465; cystathionine gamma-lyase / homocysteine desulfhydrase: OLD84_06875.
* 3-Sulfino-L-alanine => 3-Sulfinylpyruvate. 3-Sulfino-L-alanine + 2-Oxoglutarate <=> 3-Sulfinylpyruvate + L-Glutamate (R02619, EC 2.6.1.1). Catalysed by aspartate aminotransferase: OLD84_10060.
* Mercaptopyruvate => Pyruvate. Mercaptopyruvate + Thioredoxin <=> Hydrogen sulfide + Pyruvate + Thioredoxin disulfide (R03105, EC 2.8.1.2). Catalysed by thiosulfate/3-mercaptopyruvate sulfurtransferase: OLD84_03395.
* L-Cysteine <=> Mercaptopyruvate. L-Cysteine + 2-Oxoglutarate <=> Mercaptopyruvate + Glutamate (R00896, EC 2.6.1.1). Catalysed by aspartate aminotransferase: OLD84_10060.
* L-Cysteate <=> 3-Sulfopyruvate. L-Cysteate + 2-Oxoglutarate <=> 3-Sulfopyruvate + L-Glutamate (R02433, EC 2.6.1.1). Catalysed by aspartate aminotransferase: OLD84_10060.
* L-Cystine => Thiocysteine. L-Cystine + H2O <=> Pyruvate + Ammonia + Thiocysteine (R02408, EC 4.4.1.1, 4.4.1.13). Catalysed by cysteine-S-conjugate beta-lyase: OLD84_12465; cystathionine gamma-lyase / homocysteine desulfhydrase: OLD84_06875.
* L-Serine => Dehydroalanine. L-Serine <=> Dehydroalanine + H2O (R00590, EC 4.3.1.17). Catalysed by L-serine dehydratase: sdaAB (OLD84_07655), sdaAA (OLD84_07660).
* O-Phospho-L-serine <=> 3-Phosphonooxypyruvate. O-Phospho-L-serine + 2-Oxoglutarate <=> 3-Phosphonooxypyruvate + L-Glutamate (R04173, EC 2.6.1.52). Catalysed by phosphoserine aminotransferase: serC (OLD84_18660).
* 3-Phosphonooxypyruvate <=> 3-Phospho-D-glycerate. 3-Phospho-D-glycerate + NAD+ <=> 3-Phosphonooxypyruvate + NADH + H+ (R01513, EC 1.1.1.95). Catalysed by D-3-phosphoglycerate dehydrogenase / 2-oxoglutarate reductase: OLD84_14465, OLD84_18655, serA (OLD84_06480).
* O-Phospho-L-serine => L-Cysteine. O-Phospho-L-serine + Hydrogen sulfide <=> L-Cysteine + Orthophosphate (R07274, EC 2.5.1.47). Catalysed by cysteine synthase: cysK.
* L-Methionine S-oxide => L-Methionine. L-Methionine + Thioredoxin disulfide + H2O <=> L-Methionine S-oxide + Thioredoxin (R02025, EC 1.8.4.14). Catalysed by L-methionine (R)-S-oxide reductase: OLD84_12145.
* (2R)-3-Sulfolactate <=> 3-Sulfopyruvate. (2R)-3-Sulfolactate + NAD+ <=> 3-Sulfopyruvate + NADH + H+ (R07136, EC 1.1.1.37). Catalysed by malate dehydrogenase: mdh (OLD84_11950).

Compounds on the reference map, across all species:
S-Adenosyl-L-methionine; S-Adenosyl-L-homocysteine; Pyruvate; L-Alanine; L-Aspartate; Glutathione; Sulfate; L-Serine; L-Methionine; Sulfite; L-Cysteine; 2-Oxobutanoate; L-Homocysteine; 5'-Methylthioadenosine; 3-Phospho-D-glycerate; L-Homoserine; Hydrogen sulfide; Methanethiol; L-Aspartate 4-semialdehyde; L-Cystine; L-Cysteate; 3-Sulfino-L-alanine; D-Cysteine; Mercaptopyruvate; O-Acetyl-L-serine; O-Phospho-L-serine; O-Acetyl-L-homoserine; O-Succinyl-L-homoserine; S-Adenosylmethioninamine; 4-Methylthio-2-oxobutanoic acid; 1-Aminocyclopropane-1-carboxylate; L-Homocystine; Thiocysteine; Dehydroalanine; L-Cystathionine; (S)-2-Aminobutanoate; L-Methionine S-oxide; 4-Phospho-L-aspartate; 5-Methylthio-D-ribose; N-Formylmethionine; 3-Phosphonooxypyruvate; S-Inosyl-L-homocysteine; S-Ribosyl-L-homocysteine; S-Methyl-5-thio-D-ribose 1-phosphate; S-Methyl-5-thio-D-ribulose 1-phosphate; Nicotianamine; Aminoacyl-L-methionine; S-Glutathionyl-L-cysteine; 3-Sulfinylpyruvate; 3-Sulfopyruvate; 3-Mercaptolactate; S-Sulfo-L-cysteine; Ethylene; 3-(Methylthio)propanoate; Sulfur dioxide; 1-Deoxy-D-xylulose 5-phosphate; HSO3-; (S)-3-Sulfolactate; (2R)-3-Sulfolactate; 1,2-Dihydroxy-5-(methylthio)pent-1-en-3-one; 2,3-Diketo-5-methylthiopentyl-1-phosphate; 2-Hydroxy-3-keto-5-methylthiopentenyl-1-phosphate; N-Acyl-L-homoserine lactone; 5'-S-Methyl-5'-thioinosine; gamma-L-Glutamyl-L-2-aminobutyrate; Ophthalmate; S-Methyl-1-thio-D-xylulose 5-phosphate

Modules complete in this genome:
* Cysteine biosynthesis, serine => cysteine (M00021)

Related pathways:
* Glycolysis / Gluconeogenesis; Alanine, aspartate and glutamate metabolism; Glycine, serine and threonine metabolism; Valine, leucine and isoleucine biosynthesis; Taurine and hypotaurine metabolism; Glutathione metabolism; Pyruvate metabolism; Propanoate metabolism; Pantothenate and CoA biosynthesis; Terpenoid backbone biosynthesis; Sulfur metabolism
